Protein modification > phosphorylation > TKL protein kinase superfamily > protein kinase (LRR-V)
Dioscorea dumetorum, MapMan bin assignment (PLAZA 5.0)

Identifier: 18.4.1.5
Parent bin: Protein modification > phosphorylation > TKL protein kinase superfamily

Genes assigned to this bin (5):
DDU014G0013, DDU047G0033, DDU049G0484, DDU550G0221, DDU775G0087
